Glyoxylate cycle in Paraburkholderia phytofirmans OLGA172

Class: Carbohydrate metabolism. Proteins placed by automatic annotation (unreviewed entries).

Sub-pathway: (S)-malate from isocitrate
Step 2 of 2: malate synthase (EC 2.3.3.9). Genes: glcB (AYM40_10750, A0A160FL26), AYM40_12890 (A0A160FL32)
  glyoxylate + acetyl-CoA + H2O = (S)-malate + CoA + H(+) [RHEA:18181]
